Secondary metabolism > terpenoids > isoprenyl diphosphate biosynthesis > geranyl diphosphate synthase complex
Medicago truncatula, MapMan bin assignment (PLAZA 5.0)

Identifier: 9.1.3.1
Parent bin: Secondary metabolism > terpenoids > isoprenyl diphosphate biosynthesis
Child terms with annotated genes: Secondary metabolism > terpenoids > isoprenyl diphosphate biosynthesis > geranyl diphosphate synthase complex > catalytic subunit LSU/IDS11 (2)

Secondary metabolism > terpenoids > isoprenyl diphosphate biosynthesis > geranyl diphosphate synthase complex > catalytic subunit LSU/IDS11 (2):
Medtr5g019460 Medtr8g078070
